MapMan bin: Cell wall organisation > pectin > homogalacturonan > biosynthesis > GAUT1:GAUT7 galacturonosyltransferase heterodimer
Species: Carpinus fangiana
Database: MapMan bin assignment (PLAZA 5.0)
Identifier: 21.3.1.1.1
Parent bin: Cell wall organisation > pectin > homogalacturonan > biosynthesis
Child terms with annotated genes: Cell wall organisation > pectin > homogalacturonan > biosynthesis > GAUT1:GAUT7 galacturonosyltransferase heterodimer > component GAUT1 (1); Cell wall organisation > pectin > homogalacturonan > biosynthesis > GAUT1:GAUT7 galacturonosyltransferase heterodimer > component GAUT7 (1)

Cell wall organisation > pectin > homogalacturonan > biosynthesis > GAUT1:GAUT7 galacturonosyltransferase heterodimer > component GAUT1 (1):
- Cfa001819

Cell wall organisation > pectin > homogalacturonan > biosynthesis > GAUT1:GAUT7 galacturonosyltransferase heterodimer > component GAUT7 (1):
- Cfa016975
